Lipoate biosynthesis in Xylella fastidiosa 9a5c

Genome GCF_000006725.1 (Gammaproteobacteria); 2 of 3 orthologous groups present.

- LipA, Lipoate synthase (COG0320; EC 2.8.1.8): XF_RS05365 (WP_010893775.1, 373 aa)
- LipB, Lipoate-protein ligase B (COG0321; EC 2.3.1.181): XF_RS05370 (WP_010893776.1, 229 aa)
Not found in this genome: LplA (COG0095)
